FAD biosynthesis in Peptacetobacter hominis

Class: Cofactor biosynthesis. Proteins placed by automatic annotation (unreviewed entries).

Sub-pathway: FAD from FMN
Step 1 of 1: FAD synthase (EC 2.7.7.2); riboflavin kinase (EC 2.7.1.26). Genes: EXD82_08055 (A0A544QU00)
  FMN + ATP + H(+) = FAD + diphosphate [RHEA:17237]
  riboflavin + ATP = FMN + ADP + H(+) [RHEA:14357]
